Protoheme biosynthesis in Acidipropionibacterium jensenii

Class: Porphyrin-containing compound metabolism. Proteins placed by automatic annotation (unreviewed entries).

Member: coproporphyrin ferrochelatase (EC 4.99.1.9). Genes: hemH (NCTC13652_01348, A0A448NYY7)
  Fe-coproporphyrin III + 2 H(+) = coproporphyrin III + Fe(2+) [RHEA:49572]
Member: coproporphyrin ferrochelatase (EC 4.99.1.9); hydrogen peroxide-dependent heme synthase (EC 1.3.98.5). Genes: cpfC (NCTC13652_02026, A0A448P0S7)
  Fe-coproporphyrin III + 2 H(+) = coproporphyrin III + Fe(2+) [RHEA:49572]
  Fe-coproporphyrin III + 2 H2O2 + 2 H(+) = heme b + 2 CO2 + 4 H2O [RHEA:56516]
